Organism: Pseudoalteromonas piratica. Proteins placed by automatic annotation (unreviewed entries).

Sub-pathway: 5-aminolevulinate from L-glutamyl-tRNA(Glu)
Step 1 of 2: glutamyl-tRNA reductase (EC 1.2.1.70). Genes: hemA (OM33_17975, A0A0A7ELM5)
  (S)-4-amino-5-oxopentanoate + tRNA(Glu) + NADP(+) = L-glutamyl-tRNA(Glu) + NADPH + H(+) [RHEA:12344]
Step 2 of 2: glutamate-1-semialdehyde 2,1-aminomutase (EC 5.4.3.8). Genes: hemL (OM33_14485, A0A0A7EJR3)
  (S)-4-amino-5-oxopentanoate = 5-aminolevulinate [RHEA:14265]

Sub-pathway: coproporphyrinogen-III from 5-aminolevulinate
Step 1 of 4: porphobilinogen synthase (EC 4.2.1.24). Genes: OM33_02465 (A0A0A7EDR8)
  2 5-aminolevulinate = porphobilinogen + 2 H2O + H(+) [RHEA:24064]
Step 2 of 4: hydroxymethylbilane synthase (EC 2.5.1.61). Genes: hemC (OM33_03480, A0A0A7ECC7)
  4 porphobilinogen + H2O = hydroxymethylbilane + 4 NH4(+) [RHEA:13185]
Step 4 of 4: uroporphyrinogen decarboxylase (EC 4.1.1.37). Genes: hemE (OM33_04280, A0A0A7ECY3)
  uroporphyrinogen III + 4 H(+) = coproporphyrinogen III + 4 CO2 [RHEA:19865]

Sub-pathway: protoporphyrinogen-IX from coproporphyrinogen-III (AdoMet route)
Step 1 of 1: coproporphyrinogen dehydrogenase (EC 1.3.98.3). Genes: OM33_01635 (A0A0A7ED38)
  coproporphyrinogen III + 2 S-adenosyl-L-methionine = protoporphyrinogen IX + 2 5'-deoxyadenosine + 2 L-methionine + 2 CO2 [RHEA:15425]

Sub-pathway: protoporphyrinogen-IX from coproporphyrinogen-III (O2 route)
Step 1 of 1: coproporphyrinogen oxidase (EC 1.3.3.3). Genes: hemF (OM33_03355, A0A0A7ECA5)
  coproporphyrinogen III + O2 + 2 H(+) = protoporphyrinogen IX + 2 CO2 + 2 H2O [RHEA:18257]

Sub-pathway: protoporphyrin-IX from protoporphyrinogen-IX
Step 1 of 1. Genes: OM33_14475 (A0A0A7EHN7)
  protoporphyrinogen IX + 3 A = protoporphyrin IX + 3 AH2 [RHEA:62000]

Pathway: protoporphyrin-IX biosynthesis (porphyrin-containing compound metabolism) in Pseudoalteromonas piratica.
